One subsystem of Path2Models BMID000000140910, a genome-scale metabolic model of Physcomitrella patens subsp. patens: 29 reactions and 40 genes.
The model assigns no subsystems; reactions are grouped by the KEGG pathway of their KEGG reaction, so a group may be only a fragment of its pathway. Arrows are two-way because the pipeline did not curate directions.

1. Dolichyl-diphosphate phosphohydrolase, EC 3.6.1.43
   H2O + Dolichyl diphosphate ⇌ 2 H(+) + Dolichyl phosphate + phosphate  (intracellular)
   Genes: PHYPADRAFT_104795 or PHYPADRAFT_147431

2. GDPmannose:dolichyl-phosphate O-beta-D-mannosyltransferase, EC 2.4.1.83
   H(+) + GDP-alpha-D-mannose + Dolichyl phosphate ⇌ Dolichyl phosphate D-mannose + GDP(2-)  (intracellular)
   Genes: PHYPADRAFT_147780 or PHYPADRAFT_89385

3. MNXR36298_i, EC 2.4.1.260
   Dolichyl phosphate + MNXM9273 ⇌ Dolichyl phosphate D-mannose + MNXM9265  (intracellular)
   Genes: PHYPADRAFT_206317

4. R06259_c, EC 2.4.1.259
   Dolichyl phosphate + MNXM9265 ⇌ Dolichyl phosphate D-mannose + MNXM9262  (intracellular)
   Genes: PHYPADRAFT_173520

5. R06258_c, EC 2.4.1.258
   Dolichyl phosphate + MNXM9262 ⇌ Dolichyl phosphate D-mannose + (alpha-D-Mannosyl)4-beta-D-mannosyl-diacetylchitobiosyldiphosphodolichol  (intracellular)
   Genes: PHYPADRAFT_13871

6. R06261_c, EC 2.4.1.261
   Dolichyl phosphate D-mannose + MNXM9273 ⇌ (alpha-D-Mannosyl)8-beta-D-mannosyl-diacetylchitobiosyldiphosphodolichol + Dolichyl phosphate  (intracellular)
   Genes: PHYPADRAFT_173520

7. R06262_c, EC 2.4.1.267
   Dolichyl phosphate + MNXM9336 ⇌ (alpha-D-Mannosyl)8-beta-D-mannosyl-diacetylchitobiosyldiphosphodolichol + Dolichyl beta-D-glucosyl phosphate  (intracellular)
   Genes: PHYPADRAFT_149102

8. UDPglucose:dolichyl-phosphate beta-D-glucosyltransferase, EC 2.4.1.117
   UDP + Dolichyl beta-D-glucosyl phosphate ⇌ UDP-D-glucose(2-) + Dolichyl phosphate  (intracellular)
   Genes: PHYPADRAFT_115941 or PHYPADRAFT_132439

9. UDP-N-acetyl-D-glucosamine:dolichyl-phosphate N-acetyl-D-glucosamine phosphotransferase, EC 2.7.8.15
   UDP-N-acetyl-alpha-D-glucosamine(2-) + Dolichyl phosphate ⇌ UMP(2-) + N-Acetyl-D-glucosaminyldiphosphodolichol  (intracellular)
   Genes: PHYPADRAFT_171226

10. UDP-N-acetyl-D-glucosamine:N-acetyl-D-glucosaminyl diphosphodolichol N-acetyl-D-glucosaminyltransferase, EC 2.4.1.141
   H(+) + UDP + N,N'-Diacetylchitobiosyldiphosphodolichol ⇌ UDP-N-acetyl-alpha-D-glucosamine(2-) + N-Acetyl-D-glucosaminyldiphosphodolichol  (intracellular)
   Genes: PHYPADRAFT_142865 or PHYPADRAFT_145686

11. MNXR59987_i, EC 2.4.1.144
   MNXM4136 + UDP-N-acetyl-alpha-D-glucosamine(2-) ⇌ MNXM13387 + UDP  (intracellular)
   Genes: PHYPADRAFT_116976 or PHYPADRAFT_123467

12. MNXR59986_i, EC 2.4.1.143
   UDP + MNXM4136 ⇌ UDP-N-acetyl-alpha-D-glucosamine(2-) + MNXM7900  (intracellular)
   Genes: PHYPADRAFT_113818 or PHYPADRAFT_226628

13. R05984_c, EC 3.2.1.114
   2 H2O + MNXM9313 ⇌ 2 D-mannopyranose + MNXM7900  (intracellular)
   Genes: PHYPADRAFT_159159

14. R05982_c, EC 3.2.1.113
   4 H2O + MNXM6479 ⇌ 4 D-mannopyranose + MNXM9328  (intracellular)
   Genes: PHYPADRAFT_199803 or PHYPADRAFT_210011 or PHYPADRAFT_67790

15. R05983_c, EC 2.4.1.101
   UDP + MNXM9313 ⇌ UDP-N-acetyl-alpha-D-glucosamine(2-) + MNXM9328  (intracellular)
   Genes: PHYPADRAFT_214349

16. CTP:dolichol O-phosphotransferase, EC 2.7.1.108
   2 H(+) + CDP + Dolichyl phosphate ⇌ CTP(3-) + Dolichol  (intracellular)
   Genes: PHYPADRAFT_75315

17. dolichyl-phosphate phosphohydrolase, EC 3.1.3.51
   H2O + Dolichyl phosphate ⇌ phosphate + Dolichol  (intracellular)
   Genes: PHYPADRAFT_75315

18. R06264_c, EC 2.4.1.-, 2.4.1.256
   Dolichyl phosphate + MNXM9308 ⇌ Dolichyl beta-D-glucosyl phosphate + MNXM9258  (intracellular)
   Genes: PHYPADRAFT_148859

19. R06263_c, EC 2.4.1.265
   Dolichyl phosphate + MNXM9258 ⇌ Dolichyl beta-D-glucosyl phosphate + MNXM9336  (intracellular)
   Genes: PHYPADRAFT_179078

20. Dolichyl-beta-D-glucosyl-phosphate dolichylphosphohydrolase, EC 3.1.4.48
   H2O + Dolichyl beta-D-glucosyl phosphate ⇌ H(+) + D-glucopyranose + Dolichyl phosphate  (intracellular)
   Genes: PHYPADRAFT_115941 or PHYPADRAFT_132439

21. MNXR16404_i, EC 3.2.1.84
   H2O + MNXM9298 ⇌ D-glucopyranose + MNXM9295  (intracellular)
   Genes: PHYPADRAFT_187728

22. MNXR16405_i, EC 3.2.1.84
   H2O + MNXM9295 ⇌ D-glucopyranose + MNXM6479  (intracellular)
   Genes: PHYPADRAFT_187728

23. MNXR16403_i, EC 3.2.1.106
   H2O + MNXM9288 ⇌ D-glucopyranose + MNXM9298  (intracellular)
   Genes: PHYPADRAFT_159281

24. glycosyl transferase family 1 protein, EC 2.4.1.131
   GDP-alpha-D-mannose + MNXM9326 ⇌ GDP(2-) + (alpha-D-Mannosyl)4-beta-D-mannosyl-diacetylchitobiosyldiphosphodolichol  (intracellular)
   Genes: PHYPADRAFT_196599

25. GDPmannose:glycolipid 1,3-alpha-D-mannosyltransferase, EC 2.4.1.132
   GDP(2-) + alpha-D-Mannosyl-beta-D-mannosyl-diacetylchitobiosyldiphosphodolichol ⇌ beta-D-Mannosyldiacetylchitobiosyldiphosphodolichol + GDP-alpha-D-mannose  (intracellular)
   Genes: PHYPADRAFT_222991

26. GDPmannose:chitobiosyldiphosphodolichol beta-D-mannosyltransferase, EC 2.4.1.142
   GDP(2-) + beta-D-Mannosyldiacetylchitobiosyldiphosphodolichol ⇌ N,N'-Diacetylchitobiosyldiphosphodolichol + GDP-alpha-D-mannose  (intracellular)
   Genes: PHYPADRAFT_50684

27. GDP-mannose:glycolipid 1,2-alpha-D-mannosyltransferase, EC 2.4.1.131
   GDP-alpha-D-mannose + MNXM9296 ⇌ GDP(2-) + MNXM9326  (intracellular)
   Genes: PHYPADRAFT_196599

28. GDP-D-mannose:D-Man-alpha-(1->3)-D-Man-beta-(1->4)-D-GlcNAc-beta-(1->4)-D-GlcNAc-diphosphodolichol alpha-6-mannosyltransferase, EC 2.4.1.257
   GDP(2-) + MNXM9296 ⇌ alpha-D-Mannosyl-beta-D-mannosyl-diacetylchitobiosyldiphosphodolichol + GDP-alpha-D-mannose  (intracellular)
   Genes: PHYPADRAFT_222991

29. R05976_c, EC 2.4.99.18
   Dolichyl diphosphate + MNXM9288 ⇌ Protein asparagine + MNXM9308  (intracellular)
   Genes: PHYPADRAFT_186785 or PHYPADRAFT_200115 or PHYPADRAFT_109110 or PHYPADRAFT_118668 or PHYPADRAFT_123403 or PHYPADRAFT_227891 or PHYPADRAFT_234790 or PHYPADRAFT_60432 or PHYPADRAFT_6306 or PHYPADRAFT_74146

Subsystem: N-Glycan biosynthesis